# External stimuli response > light > UV-A/blue light > phototropin-mediated photoperception

Organism: Durio zibethinus
Source: MapMan bin assignment (PLAZA 5.0)

External stimuli response > light > UV-A/blue light > phototropin-mediated photoperception > phototropin photoreceptor (3):
Duzib052G1028 Duzib168G1553 Duzib248G1315

External stimuli response > light > UV-A/blue light > phototropin-mediated photoperception > regulator kinase (BLUS) (4):
Duzib138G0075 Duzib052G0064 Duzib151G0227 Duzib052G1233

External stimuli response > light > UV-A/blue light > phototropin-mediated photoperception > phototropin signalling factor (PKS) (5):
Duzib084G1162, Duzib177G0099, Duzib205G1664, Duzib251G0139, Duzib268G0299

External stimuli response > light > UV-A/blue light > phototropin-mediated photoperception > phototropin signalling factor (RPT2) (2):
- Duzib168G0264
- Duzib170G0472

Identifier: 26.1.2.2
Parent bin: External stimuli response > light > UV-A/blue light
Child terms with annotated genes: External stimuli response > light > UV-A/blue light > phototropin-mediated photoperception > phototropin photoreceptor (3); External stimuli response > light > UV-A/blue light > phototropin-mediated photoperception > regulator kinase (BLUS) (4); External stimuli response > light > UV-A/blue light > phototropin-mediated photoperception > phototropin signalling factor (PKS) (5); External stimuli response > light > UV-A/blue light > phototropin-mediated photoperception > phototropin signalling factor (RPT2) (2)
